Lipoprotein biosynthesis (signal peptide cleavage) in Lysobacter defluvii IMMIB APB-9 = DSM 18482

Class: Protein modification. Proteins placed by automatic annotation (unreviewed entries).

Other members. Genes: lspA (N791_11395, A0A0A0MBG7)
